Pathway: Cyanoamino acid metabolism - Methylosinus trichosporium
KEGG pathway mtw00460
Organism: Methylosinus trichosporium (Prokaryotes > Bacteria > Alphaproteobacteria > Methylosinus)
The steps and any description are KEGG's general ones. This genome's genes are matched to them by orthology.
Class: Metabolism > Metabolism of other amino acids

[Reactions]
3-Cyano-L-alanine => gamma-Glutamyl-beta-cyanoalanine. 3-Cyano-L-alanine + L-Glutamate <=> gamma-Glutamyl-beta-cyanoalanine + H2O (R03970, EC 2.3.2.2). Catalysed by gamma-glutamyltranspeptidase / glutathione hydrolase: ggt (CQW49_02400).
3-Aminopropiononitrile => gamma-Glutamyl-beta-aminopropiononitrile. 3-Aminopropiononitrile + L-Glutamate <=> gamma-Glutamyl-beta-aminopropiononitrile + H2O (R03971, EC 2.3.2.2). Catalysed by gamma-glutamyltranspeptidase / glutathione hydrolase: ggt.
Glycine <=> L-Serine. 5,10-Methylenetetrahydrofolate + Glycine + H2O <=> Tetrahydrofolate + L-Serine (R00945, EC 2.1.2.1). Catalysed by glycine hydroxymethyltransferase: glyA (CQW49_06365).
